(R)-pantothenate biosynthesis in Salegentibacter flavus

Class: Cofactor biosynthesis. Proteins placed by automatic annotation (unreviewed entries).

Sub-pathway: (R)-pantoate from 3-methyl-2-oxobutanoate
Step 1 of 2: 3-methyl-2-oxobutanoate hydroxymethyltransferase (EC 2.1.2.11). Genes: panB (SAMN05660413_01760, A0A1I5A9I2)
  (6R)-5,10-methylene-5,6,7,8-tetrahydrofolate + 3-methyl-2-oxobutanoate + H2O = 2-dehydropantoate + (6S)-5,6,7,8-tetrahydrofolate [RHEA:11824]
Step 2 of 2: 2-dehydropantoate 2-reductase (EC 1.1.1.169). Genes: SAMN05660413_01970 (A0A1I5AP37)
  (R)-pantoate + NADP(+) = 2-dehydropantoate + NADPH + H(+) [RHEA:16233]

Sub-pathway: beta-alanine from L-aspartate
Step 1 of 1: aspartate 1-decarboxylase (EC 4.1.1.11). Genes: panD (SAMN05660413_00085, A0A1I4XKL4)
  L-aspartate + H(+) = beta-alanine + CO2 [RHEA:19497]

Sub-pathway: (R)-pantothenate from (R)-pantoate and beta-alanine
Step 1 of 1: pantoate--beta-alanine ligase (AMP-forming) (EC 6.3.2.1). Genes: panC (SAMN05660413_00086, A0A1I4XKP1)
  (R)-pantoate + beta-alanine + ATP = (R)-pantothenate + AMP + diphosphate + H(+) [RHEA:10912]
